Organism: Sorghum bicolor
Source: MapMan bin assignment (PLAZA 5.0)

Genes assigned to this bin (1):
- LOC8060367 (protein translocase subunit SECA1, chloroplastic)

MapMan bin: Protein translocation > chloroplast > thylakoid membrane Sec1 translocation system > component SecA1
Identifier: 23.1.5.1
Parent bin: Protein translocation > chloroplast > thylakoid membrane Sec1 translocation system
